Oxidative phosphorylation in Agrococcus pavilionensis RW1

Class: Energy metabolism. Proteins placed by automatic annotation (unreviewed entries).

Member: cytochrome-c oxidase (EC 7.1.1.9). Genes: L332_01335 (U1LMD2)
  4 Fe(II)-[cytochrome c] + O2 + 8 H(+)(in) = 4 Fe(III)-[cytochrome c] + 2 H2O + 4 H(+)(out) [RHEA:11436]
